Organism: Streptomyces reniochalinae. Proteins placed by automatic annotation (unreviewed entries).

Sub-pathway: N-formimidoyl-L-glutamate from L-histidine
Step 1 of 3: histidine ammonia-lyase (EC 4.3.1.3). Genes: hutH (DQ392_11965, A0A367EMS3)
  L-histidine = trans-urocanate + NH4(+) [RHEA:21232]
Step 2 of 3: urocanate hydratase (EC 4.2.1.49). Genes: hutU (DQ392_04740, A0A367EYM1)
  4-imidazolone-5-propanoate = trans-urocanate + H2O [RHEA:13101]
Step 3 of 3: imidazolonepropionase (EC 3.5.2.7). Genes: hutI (DQ392_04725, A0A367F016)
  4-imidazolone-5-propanoate + H2O = N-formimidoyl-L-glutamate [RHEA:23660]

Pathway: L-histidine degradation into L-glutamate (amino-acid degradation) in Streptomyces reniochalinae.
